Enterococcus lactis HJS001

Carbohydrate-active enzymes of this genome, by CAZy family (locus or protein name [GenBank protein]).
Taxonomy ID: 357441
Lineage: cellular organisms; Bacteria; Bacillati; Bacillota; Bacilli; Lactobacillales; Enterococcaceae; Enterococcus
Glycoside Hydrolases (GH) in 49 proteins; GlycosylTransferases (GT) in 25 proteins; Polysaccharide Lyases (PL) in 1 proteins; Carbohydrate Esterases (CE) in 4 proteins; Auxiliary Activitys (AA) in 2 proteins; Carbohydrate-Binding Modules (CBM) in 9 proteins

GH1
  K8Z62_02760 [UAM74198.1]
  K8Z62_03945 [UAM74416.1]
  K8Z62_10460 [UAM73312.1]
  K8Z62_02865 [UAM74217.1]
  K8Z62_08150 [UAM72899.1]
  K8Z62_08385 [UAM72942.1]
  K8Z62_01520 [UAM73969.1]
GH2
  K8Z62_05605 [UAM74729.1]
GH4
  K8Z62_05285 [UAM74668.1]
  K8Z62_13500 [UAM74994.1]
  K8Z62_03940 [UAM74415.1]
GH13
  K8Z62_12695 (GtfA) [UAM75000.1]
  K8Z62_06445 [UAM72585.1]
  K8Z62_02115 (TreC) [UAM74084.1]
  K8Z62_01370 (fragment) [UAM73943.1]
  K8Z62_01710 [UAM74006.1]
  K8Z62_12690 (fragment) [UAM74999.1]
  K8Z62_01380 (fragment) [UAM73944.1]
GH18+CBM12
  K8Z62_10270 [UAM73275.1]
GH18+CBM5
  K8Z62_03365 (fragment) [UAM74306.1]
GH23
  K8Z62_08040 [UAM72879.1]
GH28
  K8Z62_11445 [UAM73491.1]
  K8Z62_11415 [UAM73487.1]
GH32
  K8Z62_01360 [UAM73941.1]
GH35
  K8Z62_10990 [UAM73411.1]
GH36
  K8Z62_05600 [UAM74728.1]
  K8Z62_12685 [UAM74998.1]
GH38
  K8Z62_11535 [UAM73507.1]
  K8Z62_12335 [UAM73634.1]
GH43
  K8Z62_10730 [UAM73363.1]
GH65
  K8Z62_13365 [UAM74971.1]
  K8Z62_01925 [UAM74047.1]
GH73
  K8Z62_12220 [UAM73614.1]
  K8Z62_07545 [UAM72784.1]
  K8Z62_13005 [UAM75053.1]
  K8Z62_02075 [UAM74076.1]
GH73+CBM50
  K8Z62_06950 [UAM72677.1]
GH73+CBM50+CBM50+CBM50+CBM50+CBM50+CBM50
  K8Z62_11640 [UAM73528.1]
GH78
  K8Z62_06580 [UAM72610.1]
GH88
  K8Z62_04435 [UAM74507.1]
  K8Z62_10985 [UAM73410.1]
GH92
  K8Z62_11550 [UAM73510.1]
GH105
  K8Z62_00970 [UAM73872.1]
GH125
  K8Z62_11540 [UAM73508.1]
GH154
  K8Z62_11000 [UAM73413.1]
GH170
  K8Z62_02775 [UAM74201.1]
  K8Z62_02960 [UAM74235.1]
  K8Z62_07020 [UAM72690.1]
GT2
  K8Z62_09030 [UAM73051.1]
  K8Z62_02595 [UAM74170.1]
  K8Z62_08940 [UAM73033.1]
  K8Z62_01150 [UAM73907.1]
  K8Z62_01795 [UAM74023.1]
  K8Z62_08960 [UAM73037.1]
  K8Z62_09020 [UAM73049.1]
  K8Z62_08925 [UAM73030.1]
  K8Z62_06475 [UAM72590.1]
GT2+GT2
  K8Z62_08970 [UAM73039.1]
GT4
  K8Z62_08760 [UAM72997.1]
  K8Z62_04070 [UAM74439.1]
  K8Z62_04095 (fragment) [UAM74444.1]
  K8Z62_08755 [UAM72996.1]
  K8Z62_04090 [UAM74443.1]
GT8
  K8Z62_06030 [UAM74810.1]
  K8Z62_06035 [UAM74811.1]
GT28
  K8Z62_09195 (MurG) [UAM73080.1]
GT51
  K8Z62_03890 [UAM74406.1]
  K8Z62_11520 [UAM73504.1]
  K8Z62_06905 [UAM72668.1]
GT119
  K8Z62_07345 [UAM72747.1]
  K8Z62_06195 [UAM74840.1]
  K8Z62_02620 [UAM74175.1]
GTnc
  K8Z62_09025 [UAM73050.1]
PL9
  K8Z62_02520 [UAM74155.1]
CE4
  K8Z62_03535 [UAM74340.1]
CE8
  K8Z62_11435 (fragment) [UAM73490.1]
CE9
  K8Z62_07610 (NagA) [UAM72797.1]
CE12
  K8Z62_11500 [UAM73500.1]
AA10
  K8Z62_08830 [UAM73011.1]
  K8Z62_10280 [UAM73277.1]
CBM34+GH13
  K8Z62_06295 [UAM74856.1]
CBM50
  K8Z62_07645 [UAM72803.1]
  K8Z62_07940 [UAM72860.1]
  K8Z62_07210 [UAM72725.1]
  K8Z62_02350 [UAM74124.1]